Threonine and Lysine Metabolism in Pacificimonas flava JLT2015
Subsystem of EMBL GEMs Pacificimonas flava JLT2015, a genome-scale metabolic model of Pacificimonas flava JLT2015. It holds 13 reactions and 16 genes.
The model file names no subsystems; reactions are grouped by the subsystem or pathway that their identifiers have in BiGG, VMH, KEGG or MetaCyc, so a group may be only a fragment of its pathway.

1. Aspartate kinase (ASPK), EC 2.7.2.4
   L-Aspartate + ATP <=> 4-Phospho-L-aspartate + ADP  (cytosol)
   Genes: WP_008601347.1

2. Aspartate-semialdehyde dehydrogenase (ASAD), EC 1.2.1.11
   L-Aspartate 4-semialdehyde + NADP+ + Phosphate <=> 4-Phospho-L-aspartate + H+ + NADPH  (cytosol)
   Genes: WP_008603134.1

3. L-allo-threonine dehydrogenase (ATHRDHr), EC 1.1.1.381
   L-Allo-threonine + NADP+ <=> L-2-Amino-3-oxobutanoate + H+ + NADPH  (cytosol)
   Genes: WP_008603000.1

4. Homoserine dehydrogenase (NADPH) (HSDy), EC 1.1.1.3
   L-Homoserine + NADP+ <=> L-Aspartate 4-semialdehyde + H+ + NADPH  (cytosol)
   Genes: WP_008601743.1

5. Dihydrodipicolinate synthase (DHDPS)
   L-Aspartate 4-semialdehyde + Pyruvate => 2,3-Dihydrodipicolinate + H+ + 2 H2O  (cytosol)
   Genes: WP_008599641.1 or WP_038281006.1

6. Dihydrodipicolinate reductase (NADPH) (DHDPRy), EC 1.3.1.26
   2,3-Dihydrodipicolinate + H+ + NADPH => NADP+ + 2,3,4,5-Tetrahydrodipicolinate  (cytosol)
   Genes: WP_008600381.1

7. Tetrahydrodipicolinate succinylase (THDPS), EC 2.3.1.117
   H2O + Succinyl-CoA + 2,3,4,5-Tetrahydrodipicolinate => CoA + N-Succinyl-2-L-amino-6-oxoheptanedioate  (cytosol)
   Genes: WP_008603748.1

8. Succinyldiaminopimelate transaminase (SDPTA), EC 2.6.1.17
   2-Oxoglutarate + N-Succinyl-LL-2,6-diaminoheptanedioate <=> L-Glutamate + N-Succinyl-2-L-amino-6-oxoheptanedioate  (cytosol)
   Genes: WP_008601730.1

9. Homoserine kinase (HSK), EC 2.7.1.39
   ATP + L-Homoserine => ADP + H+ + O-Phospho-L-homoserine  (cytosol)
   Genes: WP_008600806.1

10. Threonine synthase (THRS), EC 4.2.3.1
   H2O + O-Phospho-L-homoserine => Phosphate + L-Threonine  (cytosol)
   Genes: WP_038281606.1 or WP_038282304.1

11. Succinyl-diaminopimelate desuccinylase (SDPDS), EC 3.5.1.18
   H2O + N-Succinyl-LL-2,6-diaminoheptanedioate => LL-2,6-Diaminoheptanedioate + Succinate  (cytosol)
   Genes: WP_008603749.1

12. Diaminopimelate epimerase (DAPE), EC 5.1.1.7
   LL-2,6-Diaminoheptanedioate <=> Meso-2,6-Diaminoheptanedioate  (cytosol)
   Genes: WP_008601605.1

13. Diaminopimelate decarboxylase (DAPDC), EC 4.1.1.20
   Meso-2,6-Diaminoheptanedioate + H+ => CO2 + L-Lysine  (cytosol)
   Genes: WP_008600141.1 or WP_008602593.1